Sulfur relay system - Serratia surfactantfaciens
KEGG pathway ssur04122
Organism: Serratia surfactantfaciens (Prokaryotes > Bacteria > Enterobacteria > Serratia)
Genes are placed on KEGG's reference pathway by orthology. The organism may not use every step.
Only part of this genome's gene assignments is listed here.
Class: Genetic Information Processing > Folding, sorting and degradation

Ubiquitin and ubiquitin-like proteins (Ubls) are signalling messengers that control many cellular functions, such as cell proliferation, apoptosis, and DNA repair. It is suggested that Ub-protein modification evolved from prokaryotic sulfurtransfer systems. Molybdenum cofactor (Moco) and thiamin are sulfur-containing cofactors whose biosynthesis includes a key sulfur transfer step that uses unique sulfur carrier proteins, MoaD and ThiS. Ubiquitin, MoaD, and ThiS are all structurally related proteins whose C-termini are activated through adenylation by homologous E1-like enzymes. s2T biosynthesis may share similar chemistry with Moco and thiamin synthesis. In Saccharomyces cerevisiae, Urm1 and Uba4 function as part of a ubl protein conjugation system, though they have sequence homology to bacterial sulfur-transfer enzymes and the ability to function in sulfur transfer.

## Interactions and regulation (reference wiring, genes placed by orthology)
  moaD activates moaE.
  ATE40_021765 [tusA] activates ATE40_019155 [tusD].
  ATE40_019155 [tusD] activates ATE40_005530 [tusE].
  ATE40_005530 [tusE] activates ATE40_006790 [mnmA] by binding.

## Genes
  ATE40_006790: tRNA 2-thiouridine(34) synthase MnmA [K00566; EC 2.8.1.13]
  sseA (ATE40_003840): thiosulfate/3-mercaptopyruvate sulfurtransferase [K01011; EC 2.8.1.1, 2.8.1.2]
  ATE40_001820: tRNA 4-thiouridine(8) synthase ThiI [K03151; EC 2.8.1.4]
  moaE (ATE40_003255): molybdenum cofactor biosynthesis protein MoaE [K03635; EC 2.8.1.12]
  moaD (ATE40_003250): sulfur-carrier protein [K03636]
  ATE40_003245: molybdenum cofactor biosynthesis protein C [K03637; EC 4.6.1.17]
  ATE40_003240: molybdenum cofactor biosynthesis protein B [K03638; EC 2.7.7.75]
  moaA (ATE40_003235): cyclic pyranopterin phosphate synthase [K03639; EC 4.1.99.22]
  ATE40_000035: molybdopterin adenylyltransferase [K03831; EC 2.7.7.75]
  ATE40_021765: sulfurtransferase TusA [K04085; EC 2.8.1.-]
  ATE40_019155: sulfurtransferase TusD [K07235; EC 2.8.1.-]
  ATE40_019145: sulfurtransferase TusB [K07237]
  ATE40_005530: sulfurtransferase TusE [K11179; EC 2.8.1.-]
